Vesicle trafficking > endocytic trafficking > ESCRT-mediated sorting
Oropetium thomaeum, MapMan bin assignment (PLAZA 5.0)

Identifier: 22.4.1
Parent bin: Vesicle trafficking > endocytic trafficking
Child terms with annotated genes: Vesicle trafficking > endocytic trafficking > ESCRT-mediated sorting > ESCRT-I complex (5); Vesicle trafficking > endocytic trafficking > ESCRT-mediated sorting > ESCRT-II complex (3); Vesicle trafficking > endocytic trafficking > ESCRT-mediated sorting > ESCRT-III complex (14); Vesicle trafficking > endocytic trafficking > ESCRT-mediated sorting > VPS4-VTA1 ESCRT-disassembly complex (2); Vesicle trafficking > endocytic trafficking > ESCRT-mediated sorting > ESCRT-regulatory factor (ISTL) (10)

Vesicle trafficking > endocytic trafficking > ESCRT-mediated sorting > ESCRT-I complex (5):
Ot_Chr1_g21607, Ot_Chr1_g26409, Ot_Chr3_g12722, Ot_Chr4_g00315, Ot_Chr6_g12236

Vesicle trafficking > endocytic trafficking > ESCRT-mediated sorting > ESCRT-II complex (3):
Ot_Chr3_g11722, Ot_Chr3_g18656, Ot_Chr4_g07657

Vesicle trafficking > endocytic trafficking > ESCRT-mediated sorting > ESCRT-III complex (14):
Ot_Chr1_g02657, Ot_Chr2_g22103, Ot_Chr3_gn34071, Ot_Chr1_g19881, Ot_Chr5_g15214, Ot_Chr7_g13317, Ot_Chr2_g17475, Ot_Chr7_g26448, Ot_Chr4_gn35363, Ot_Chr9_g23364, Ot_Chr7_g16610, Ot_Un1_gn40763, Ot_Chr4_gn35533, Ot_Chr9_g23344

Vesicle trafficking > endocytic trafficking > ESCRT-mediated sorting > VPS4-VTA1 ESCRT-disassembly complex (2):
Ot_Chr2_g16180, Ot_Chr3_g07083

Vesicle trafficking > endocytic trafficking > ESCRT-mediated sorting > ESCRT-regulatory factor (ISTL) (10):
Ot_Chr2_g16195, Ot_Chr3_g26355, Ot_Chr2_g06478, Ot_Chr4_g08035, Ot_Chr4_gn35126, Ot_Chr4_gn35127, Ot_Chr4_g00747, Ot_Chr9_gn39566, Ot_Chr3_gn34519, Ot_Chr1_gn31372
